# JAK-STAT signaling pathway - Trachypithecus francoisi (Francois's langur)
KEGG pathway tfn04630
Organism: Trachypithecus francoisi (Francois's langur) (Eukaryotes > Animals > Mammals > Primates)
The steps and any description are KEGG's general ones. This genome's genes are matched to them by orthology.
Class: Environmental Information Processing > Signal transduction

Interactions and regulation (reference wiring, genes placed by orthology)
* Key: -> activation, -| inhibition, => induced expression, =| repressed expression, --- binding, -+- dissociation, ..> indirect effect, -/- lost interaction, ... state change.
* IL2 group (IL2, IL4, IL7, IL9, IL15, IL21, TSLP, 117089946 [IL21]) -> the complex of IL2RA group (IL2RA, IL2RB, IL2RG, IL4R, IL7R, IL9R, IL15RA, IL21R, CRLF2, 117068759 [IL21R], 117099254 [IL21R], 117099282 [IL21R]) + JAK1/JAK3
* the complex of IL2RA group + JAK1/JAK3 -> STAT1 group (STAT1, STAT3, STAT5A, STAT6, 117066965 [STAT5B]) (phosphorylation)
* STAT1 group ... STAT1 group
* STAT1 group => CISH; SOCS1 group (SOCS1, SOCS2, SOCS3, SOCS4, SOCS5, SOCS6, SOCS7); BCL2; BCL2L1; MCL1; PIM1; MYC; CCND1/CCND2/CCND3; CDKN1A; 117095234 [AOX]/117095238 [AOX]/117095242 [AOX]; GFAP
* CISH -| STAT1 group; STAT5A/117066965 [STAT5B]; STAT1/STAT3/STAT6; STAT3; STAT3/STAT4; STAT3/STAT5A/117066965 [STAT5B]; STAT1/STAT2; STAT1/STAT3
* STAT3 ... STAT3
* STAT3 => CISH; SOCS1 group; BCL2; BCL2L1; MCL1; PIM1; MYC; CCND1/CCND2/CCND3; CDKN1A; 117095234 [AOX]/117095238 [AOX]/117095242 [AOX]; GFAP
* SOCS1 group -| JAK1/JAK3; JAK2; the complex of JAK1/JAK2 + TYK2; the complex of JAK1/JAK3 + TYK2; the complex of JAK2 + TYK2; the complex of JAK1 + TYK2; JAK1/JAK2
* JAK1/JAK3 -> PTPN11; PIK3CA group (PIK3CA, PIK3CB, PIK3CD, PIK3R1, PIK3R2, PIK3R3) (phosphorylation)
* PIK3CA group -> AKT1/AKT3/AKT2 (indirect effect)
* AKT1/AKT3/AKT2 -> MTOR (indirect effect)
* the complex of JAK1/JAK3 + TYK2 -> PTPN11; PIK3CA group (phosphorylation)
* the complex of JAK1/JAK2 + TYK2 -> PTPN11; PIK3CA group (phosphorylation)
* JAK2 -> PTPN11; PIK3CA group (phosphorylation)
* the complex of JAK1 + TYK2 -> PTPN11; PIK3CA group (phosphorylation)
* the complex of JAK2 + TYK2 -> PTPN11; PIK3CA group (phosphorylation)
* JAK1/JAK2 -> PTPN11; PIK3CA group (phosphorylation)
* STAT1/STAT3/STAT6 ... STAT1/STAT3/STAT6
* STAT1/STAT3/STAT6 => CISH; SOCS1 group; BCL2; BCL2L1; MCL1; PIM1; MYC; CCND1/CCND2/CCND3; CDKN1A; 117095234 [AOX]/117095238 [AOX]/117095242 [AOX]; GFAP
* STAT5A/117066965 [STAT5B] ... STAT5A/117066965 [STAT5B]
* STAT5A/117066965 [STAT5B] => CISH; SOCS1 group; BCL2; BCL2L1; MCL1; PIM1; MYC; CCND1/CCND2/CCND3; CDKN1A; 117095234 [AOX]/117095238 [AOX]/117095242 [AOX]; GFAP
* STAT1/STAT2 ... STAT1/STAT2
* STAT1/STAT2 => CISH; SOCS1 group; BCL2; BCL2L1; MCL1; PIM1; MYC; CCND1/CCND2/CCND3; CDKN1A; 117095234 [AOX]/117095238 [AOX]/117095242 [AOX]; GFAP
* STAT3/STAT5A/117066965 [STAT5B] ... STAT3/STAT5A/117066965 [STAT5B]
* STAT3/STAT5A/117066965 [STAT5B] => CISH; SOCS1 group; BCL2; BCL2L1; MCL1; PIM1; MYC; CCND1/CCND2/CCND3; CDKN1A; 117095234 [AOX]/117095238 [AOX]/117095242 [AOX]; GFAP
* STAT3/STAT4 ... STAT3/STAT4
* STAT3/STAT4 => CISH; SOCS1 group; BCL2; BCL2L1; MCL1; PIM1; MYC; CCND1/CCND2/CCND3; CDKN1A; 117095234 [AOX]/117095238 [AOX]/117095242 [AOX]; GFAP
* STAT1/STAT3 ... STAT1/STAT3
* STAT1/STAT3 => CISH; SOCS1 group; BCL2; BCL2L1; MCL1; PIM1; MYC; CCND1/CCND2/CCND3; CDKN1A; 117095234 [AOX]/117095238 [AOX]/117095242 [AOX]; GFAP
* STAT1/STAT3 ... STAT1/STAT3
* STAT1/STAT3 => CISH; SOCS1 group; BCL2; BCL2L1; MCL1; PIM1; MYC; CCND1/CCND2/CCND3; CDKN1A; 117095234 [AOX]/117095238 [AOX]/117095242 [AOX]; GFAP
* PTPN2 -| JAK1/JAK3; JAK2; the complex of JAK1/JAK2 + TYK2; the complex of JAK1/JAK3 + TYK2; the complex of JAK2 + TYK2; the complex of JAK1 + TYK2; JAK1/JAK2 (dephosphorylation)
* PTPN6 -| JAK1/JAK3; JAK2; the complex of JAK1/JAK2 + TYK2; the complex of JAK1/JAK3 + TYK2; the complex of JAK2 + TYK2; the complex of JAK1 + TYK2; JAK1/JAK2 (dephosphorylation)
* STAM/STAM2 -> JAK1/JAK3; JAK2; the complex of JAK1/JAK2 + TYK2; the complex of JAK1/JAK3 + TYK2; the complex of JAK2 + TYK2; the complex of JAK1 + TYK2; JAK1/JAK2
* IL3/IL5/CSF2 -> the complex of JAK2 + IL3RA group (IL3RA, IL5RA, CSF2RA, CSF2RB)
* the complex of JAK2 + IL3RA group -> STAT5A/117066965 [STAT5B] (phosphorylation)
* IL6 group (IL6, IL11, IL13, IL27, IL31, OSM, LIF, CNTF, CTF1, CLCF1, 117087675 [CTF2]) -> the complex of JAK1/JAK2 + IL4R group (IL4R, IL6R, IL6ST, IL11RA, IL13RA1, IL13RA2, IL27RA, IL31RA, OSMR, LIFR, CNTFR) + TYK2
* the complex of JAK1/JAK2 + IL4R group + TYK2 -> STAT1/STAT3/STAT6 (phosphorylation)
* IL10 group (IL10, IL19, IL22, IL20, IL24, IL26) -> the complex of IL10RA group (IL10RA, IL10RB, IL20RA, IL20RB, IL22RA1, IL22RA2) + JAK1/JAK3 + TYK2
* the complex of IL10RA group + JAK1/JAK3 + TYK2 -> STAT3 (phosphorylation)
* PTPN2 -| STAT1 group; STAT5A/117066965 [STAT5B]; STAT1/STAT3/STAT6; STAT3; STAT3/STAT4; STAT3/STAT5A/117066965 [STAT5B]; STAT1/STAT2; STAT1/STAT3 (dephosphorylation)
* PIAS1 group (PIAS1, PIAS2, PIAS3, PIAS4) -| STAT1 group; STAT5A/117066965 [STAT5B]; STAT1/STAT3/STAT6; STAT3; STAT3/STAT4; STAT3/STAT5A/117066965 [STAT5B]; STAT1/STAT2; STAT1/STAT3
* IL12A/IL12B/IL23A -> the complex of JAK2 + IL12RB1/IL12RB2/IL23R + TYK2
* the complex of JAK2 + IL12RB1/IL12RB2/IL23R + TYK2 -> STAT3/STAT4 (phosphorylation)
* EPO group (EPO, PRL, THPO, CSF3, LEP, 117067429 [GH]) -> the complex of JAK2 + EPOR group (EPOR, GHR, PRLR, MPL, CSF3R, LEPR, 117087217 [CSF3R])
* the complex of JAK2 + EPOR group -> STAT3/STAT5A/117066965 [STAT5B] (phosphorylation)
* IFNA2 group (IFNA2, IFNA8, IFNB1, IFNE, IFNK, IFNL1, IFNW1, 117098645 [IFNA], 117098649 [IFNA], 117098650 [IFNA], 117098651 [IFNA], 117099353 [IFNA], 117099354 [IFNA], 117099357 [IFNA], 117092506 [IFNL2_3], 117093871 [IFNL2_3], 117099356 [IFNW]) -> the complex of JAK1 + IFNAR1 group (IFNAR1, IFNAR2, IFNLR1, IL10RB) + TYK2
* the complex of JAK1 + IFNAR1 group + TYK2 -> STAT1/STAT2 (phosphorylation)
* EP300/CREBBP -> STAT1 group; STAT5A/117066965 [STAT5B]; STAT1/STAT3/STAT6; STAT3; STAT3/STAT4; STAT3/STAT5A/117066965 [STAT5B]; STAT1/STAT2; STAT1/STAT3
* FHL1 ubiquitinates STAT1 group, STAT5A/117066965 [STAT5B], STAT1/STAT3/STAT6, STAT3, STAT3/STAT4, STAT3/STAT5A/117066965 [STAT5B], STAT1/STAT2 and STAT1/STAT3
* IFNG -> the complex of JAK1/JAK2 + IFNGR1/IFNGR2
* the complex of JAK1/JAK2 + IFNGR1/IFNGR2 -> STAT1/STAT3 (phosphorylation)
* EGF/PDGFA/PDGFB -> the complex of JAK1/JAK2 + EGFR/PDGFRA/PDGFRB
* the complex of JAK1/JAK2 + EGFR/PDGFRA/PDGFRB -> STAT1/STAT3 (phosphorylation)
* IRF9 --- STAT1/STAT2
* the complex of GRB2 + PTPN11 -> SOS1/SOS2
* SOS1/SOS2 -> HRAS
* HRAS -> RAF1/117084479 [RAF1]

Genes
* 117095234: LOW QUALITY PROTEIN: aldehyde oxidase 2-like [K00157; EC 1.2.3.1]
* 117095238: LOW QUALITY PROTEIN: aldehyde oxidase 4-like [K00157; EC 1.2.3.1]
* 117095242: aldehyde oxidase 1 isoform X1 [K00157; EC 1.2.3.1]
* PIK3CA (117083761): phosphatidylinositol 4,5-bisphosphate 3-kinase catalytic subunit alpha isoform isoform X1 [K00922; EC 2.7.1.153]
* PIK3CB (117084122): phosphatidylinositol 4,5-bisphosphate 3-kinase catalytic subunit beta isoform [K00922; EC 2.7.1.153]
* PIK3CD (117093348): phosphatidylinositol 4,5-bisphosphate 3-kinase catalytic subunit delta isoform isoform X1 [K00922; EC 2.7.1.153]
* BCL2 (117099723): apoptosis regulator Bcl-2 isoform X1 [K02161]
* MCL1 (117075676): induced myeloid leukemia cell differentiation protein Mcl-1 isoform X1 [K02539]
* PIK3R1 (117065206): phosphatidylinositol 3-kinase regulatory subunit alpha isoform X1 [K02649]
* PIK3R2 (117075022): phosphatidylinositol 3-kinase regulatory subunit beta [K02649]
* PIK3R3 (117092662): phosphatidylinositol 3-kinase regulatory subunit gamma isoform X1 [K02649]
* HRAS (117081688): GTPase HRas isoform X1 [K02833]
* SOS1 (117062427): son of sevenless homolog 1 isoform X1 [K03099]
* SOS2 (117069667): LOW QUALITY PROTEIN: son of sevenless homolog 2 [K03099]
* EGF (117085785): pro-epidermal growth factor isoform X1 [K04357]
* PDGFA (117072614): platelet-derived growth factor subunit A isoform X1 [K04359]
* EGFR (117073506): epidermal growth factor receptor isoform X1 [K04361; EC 2.7.10.1]
* PDGFRA (117085606): platelet-derived growth factor receptor alpha [K04363; EC 2.7.10.1]
* GRB2 (117066678): growth factor receptor-bound protein 2 [K04364]
* RAF1 (117083269): RAF proto-oncogene serine/threonine-protein kinase isoform X1 [K04366; EC 2.7.11.1]
* 117084479: LOW QUALITY PROTEIN: RAF proto-oncogene serine/threonine-protein kinase-like [K04366; EC 2.7.11.1]
* MYC (117078846): myc proto-oncogene protein [K04377]
* JAK2 (117098543): tyrosine-protein kinase JAK2 isoform X1 [K04447; EC 2.7.10.2]
* AKT1 (117071286): RAC-alpha serine/threonine-protein kinase [K04456; EC 2.7.11.1]
* AKT3 (117076331): RAC-gamma serine/threonine-protein kinase isoform X1 [K04456; EC 2.7.11.1]
* AKT2 (117091956): RAC-beta serine/threonine-protein kinase isoform X1 [K04456; EC 2.7.11.1]
* EP300 (117096425): histone acetyltransferase p300 isoform X1 [K04498; EC 2.3.1.48]
* CREBBP (117097726): CREB-binding protein isoform X1 [K04498; EC 2.3.1.48]
* CCND1 (117081518): G1/S-specific cyclin-D1 [K04503]
* BCL2L1 (117068616): bcl-2-like protein 1 isoform X1 [K04570]
* IFNG (117089783): interferon gamma [K04687]
* STAT3 (117066962): signal transducer and activator of transcription 3 isoform X1 [K04692]
* IRF9 (117069921): interferon regulatory factor 9 isoform X1 [K04693]
* SOCS1 (117097650): suppressor of cytokine signaling 1 [K04694]
* SOCS2 (117089622): suppressor of cytokine signaling 2 [K04695]
* SOCS3 (117066771): suppressor of cytokine signaling 3 [K04696]
* SOCS4 (117069613): suppressor of cytokine signaling 4 [K04697]
* SOCS5 (117062356): suppressor of cytokine signaling 5 [K04698]
* SOCS6 (117062242): suppressor of cytokine signaling 6/7 [K04699]
* SOCS7 (117067127): suppressor of cytokine signaling 6/7 [K04699]
* CISH (117082226): cytokine inducible SH2-containing protein [K04701]
* PIM1 (117087147): serine/threonine-protein kinase pim-1 [K04702; EC 2.7.11.1]
* STAM (117082024): signal transducing adaptor molecule [K04705]
* STAM2 (117095000): signal transducing adaptor molecule [K04705]
* PIAS1 (117070453): E3 SUMO-protein ligase PIAS1 [K04706; EC 2.3.2.-]
* IL3 (117064606): interleukin-3 [K04736]
* IL3RA (117076154): interleukin-3 receptor subunit alpha isoform X1 [K04737]
* CSF2RB (117095970): cytokine receptor common subunit beta isoform X1 [K04738]
* IL6R (117075908): interleukin-6 receptor subunit alpha isoform X1 [K05055]
* IL11RA (117099035): interleukin 11 receptor alpha [K05056]
* OSMR (117065046): oncostatin-M-specific receptor subunit beta isoform X1 [K05057]
* LIFR (117065043): leukemia inhibitory factor receptor isoform X1 [K05058]
* CNTFR (117099045): ciliary neurotrophic factor receptor [K05059]
* IL6ST (117065139): interleukin-6 receptor subunit beta isoform X1 [K05060]
* 117087217: granulocyte colony-stimulating factor receptor-like [K05061]
* CSF3R (117092868): granulocyte colony-stimulating factor receptor [K05061]
* LEPR (117092049): leptin receptor isoform X1 [K05062]
* IL12RB1 (117074814): interleukin-12 receptor subunit beta-1 isoform X1 [K05063]
* IL12RB2 (117092067): interleukin-12 receptor subunit beta-2 isoform X1 [K05064]
* IL23R (117092066): interleukin-23 receptor [K05065]
* CSF2RA (117076099): granulocyte-macrophage colony-stimulating factor receptor subunit alpha isoform X1 [K05066]
* IL5RA (117083166): interleukin-5 receptor subunit alpha [K05067]
* IL2RA (117082099): interleukin-2 receptor subunit alpha isoform X1 [K05068]
* IL2RB (117070006): interleukin-2 receptor subunit beta isoform X1 [K05069]
* IL2RG (117077624): cytokine receptor common subunit gamma isoform X1 [K05070]
* IL4R (117087558): interleukin-4 receptor subunit alpha isoform X1 [K05071]
* IL7R (117065018): interleukin-7 receptor subunit alpha [K05072]
* IL9R (117078006): interleukin-9 receptor isoform X1 [K05073]
* IL15RA (117082582): interleukin-15 receptor subunit alpha isoform X1 [K05074]
* 117068759: interleukin-21 receptor-like [K05075]
* IL21R (117087560): interleukin-21 receptor isoform X1 [K05075]
* 117099254: interleukin-21 receptor-like [K05075]
* 117099282: interleukin-21 receptor-like [K05075]
* IL13RA1 (117078386): interleukin-13 receptor subunit alpha-1 isoform X1 [K05076]
* IL13RA2 (117077685): interleukin-13 receptor subunit alpha-2 [K05077]
* CRLF2 (117076061): thymic stromal-derived lymphopoietin receptor [K05078]
* EPOR (117074482): erythropoietin receptor isoform X1 [K05079]
* GHR (117065066): growth hormone receptor [K05080]
* PRLR (117065013): prolactin receptor [K05081]
* MPL (117092734): thrombopoietin receptor isoform X1 [K05082]
* PDGFRB (117065596): platelet-derived growth factor receptor beta [K05089; EC 2.7.10.1]
* IFNAR1 (117095712): interferon alpha/beta receptor 1 isoform X1 [K05130]
* IFNAR2 (117095709): interferon alpha/beta receptor 2 isoform X1 [K05131]
* IFNGR1 (117097473): interferon gamma receptor 1 isoform X1 [K05132]
* IFNGR2 (117095714): interferon gamma receptor 2 isoform X1 [K05133]
* IL10RA (117081397): interleukin-10 receptor subunit alpha [K05134]
* IL10RB (117095710): interleukin-10 receptor subunit beta isoform X1 [K05135]
* IL20RA (117097475): interleukin 20 receptor alpha [K05136]
* IL20RB (117084143): interleukin 20 receptor beta [K05137]
* IL22RA1 (117093119): interleukin 22 receptor alpha 1 [K05138]
* IL22RA2 (117097474): interleukin 22 receptor alpha 2 [K05139]
* IFNLR1 (117093117): interferon lambda receptor 1 [K05140]
* IL6 (117072793): interleukin-6 isoform X1 [K05405]
* IL12A (117079203): interleukin-12 subunit alpha [K05406]
* 117098645: interferon alpha-4-like [K05414]
* 117098649: interferon alpha-6 [K05414]
* 117098650: interferon alpha-1/13 [K05414]
* 117098651: interferon alpha-1/13-like [K05414]
* IFNA2 (117098652): interferon alpha-2 [K05414]
* 117099353: interferon alpha-4 [K05414]
* 117099354: interferon alpha-14 [K05414]
* IFNA8 (117099355): interferon alpha-8 [K05414]
* 117099357: interferon alpha-1/13 [K05414]
* IFNB1 (117098642): interferon beta [K05415]
* IL11 (117091740): interleukin-11 isoform X1 [K05417]
* OSM (117096177): oncostatin-M isoform X1 [K05418]
* LIF (117096175): leukemia inhibitory factor [K05419]
* CNTF (117081177): ciliary neurotrophic factor [K05420]
* CLCF1 (117080255): cardiotrophin-like cytokine factor 1 isoform X1 [K05421]
* CTF1 (117087674): cardiotrophin-1 isoform X1 [K05422]
* CSF3 (117067077): granulocyte colony-stimulating factor [K05423]
* LEP (117072621): leptin [K05424]
* IL12B (117065537): interleukin-12 subunit beta [K05425]
* IL23A (117089933): interleukin-23 subunit alpha [K05426]
* CSF2 (117064605): granulocyte-macrophage colony-stimulating factor [K05427]
* IL5 (117065890): interleukin-5 [K05428]
* IL2 (117084792): interleukin-2 [K05429]
* IL4 (117065885): interleukin-4 [K05430]
* IL7 (117079493): interleukin-7 isoform X1 [K05431]
* IL9 (117064601): interleukin-9 [K05432]
* IL15 (117085957): interleukin-15 isoform X1 [K05433]
* IL21 (117085868): interleukin-21 [K05434]
* 117089946: interleukin-21 [K05434]
* IL13 (117065886): interleukin-13 [K05435]
* TSLP (117064833): thymic stromal lymphopoietin [K05436]
* EPO (117073046): erythropoietin isoform X1 [K05437]
* 117067429: somatotropin isoform X1 [K05438]
* PRL (117086794): prolactin isoform X1 [K05439]
* IFNW1 (117098644): interferon omega-1 [K05440]
* 117099356: interferon omega-1-like [K05440]
* IFNK (117098688): interferon kappa [K05441]
* IFNE (117098654): interferon epsilon isoform X1 [K05442]
* IL10 (117076749): interleukin-10 [K05443]
* IL19 (117076748): interleukin-19 isoform X1 [K05444]
* IL22 (117091029): interleukin-22 [K05445]
* IL26 (117091030): interleukin-26 [K05446]
* IFNL1 (117092507): interferon lambda-1 [K05447]
* GFAP (117066867): glial fibrillary acidic protein [K05640]
* PTPN6 (117090601): tyrosine-protein phosphatase non-receptor type 6 isoform X1 [K05697; EC 3.1.3.48]
* CDKN1A (117087134): cyclin-dependent kinase inhibitor 1 [K06625]
* THPO (117083831): thrombopoietin isoform X1 [K06854]
* MTOR (117093322): serine/threonine-protein kinase mTOR isoform X1 [K07203; EC 2.7.11.1]
* PTPN11 (117089376): tyrosine-protein phosphatase non-receptor type 11 isoform X1 [K07293; EC 3.1.3.48]
* CCND2 (117090678): G1/S-specific cyclin-D2 [K10151]
* CCND3 (117087209): G1/S-specific cyclin-D3 isoform X1 [K10152]
* JAK1 (117092033): tyrosine-protein kinase JAK1 isoform X1 [K11217; EC 2.7.10.2]
* JAK3 (117076455): tyrosine-protein kinase JAK3 isoform X1 [K11218; EC 2.7.10.2]
* TYK2 (117076194): non-receptor tyrosine-protein kinase TYK2 isoform X1 [K11219; EC 2.7.10.2]
* STAT1 (117094713): signal transducer and activator of transcription 1-alpha/beta [K11220]
* STAT2 (117089929): signal transducer and activator of transcription 2 isoform X1 [K11221]
* STAT4 (117094711): signal transducer and activator of transcription 4 isoform X1 [K11222]
* STAT5A (117066964): LOW QUALITY PROTEIN: signal transducer and activator of transcription 5A [K11223]
* 117066965: signal transducer and activator of transcription 5B isoform X1 [K11224]
* STAT6 (117089901): signal transducer and activator of transcription 6 isoform X1 [K11225]
* FHL1 (117078239): four and a half LIM domains protein 1 [K14365]
* PIAS2 (117063931): E3 SUMO-protein ligase PIAS2 [K16063; EC 2.3.2.-]
* PIAS3 (117075466): E3 SUMO-protein ligase PIAS3 [K16064; EC 2.3.2.-]
* PIAS4 (117075383): E3 SUMO-protein ligase PIAS4 [K16065; EC 2.3.2.27]
* PDGFB (117096471): platelet-derived growth factor subunit B [K17386]
* PTPN2 (117064184): tyrosine-protein phosphatase non-receptor type 2 isoform X1 [K18026; EC 3.1.3.48]
* IL27RA (117074439): interleukin 27 receptor alpha [K19598]
* IL27 (117087593): interleukin-27 subunit alpha isoform X1 [K22629]
* IL31RA (117065138): interleukin 31 receptor subunit alpha [K22630]
* IL31 (117090778): interleukin-31 [K22631]
* IL20 (117074738): interleukin-20 [K22667]
* IL24 (117074078): interleukin-24 [K22668]
* 117092506: interferon lambda-2 [K22669]
* 117093871: interferon lambda-2-like [K22669]
* 117087675: cardiotrophin-2 [K24382]
